# DNA damage response > homologous recombination repair (HR) > BRCC DNA-damage response complex > component BRCC36

Organism: Dioscorea dumetorum
Source: MapMan bin assignment (PLAZA 5.0)

Genes assigned to this bin (1):
- DDU613G0804

Identifier: 14.3.2.2
Parent bin: DNA damage response > homologous recombination repair (HR) > BRCC DNA-damage response complex
